L-phenylalanine degradation in Ferrithrix thermotolerans DSM 19514

Class: Amino-acid degradation. Proteins placed by automatic annotation (unreviewed entries).

Other members. Genes: SAMN02745225_01164 (A0A1M4V1S1)
